UTP and CTP de novo biosynthesis

Organism: Lactuca sativa
Source: LettuceCyc enzyme list, placed on PMN pathways by enzyme name (computationally predicted pathway/genome database)

Reactions in order:
1. ATP + UMP => ADP + UDP (EC 2.7.4.22, 2.7.4.14; RXN-12002)
   enzyme: UMP kinase, encoded by LSAT_1_V5_GN_2_128800, LSAT_1_V5_GN_4_140001, LSAT_1_V5_GN_0_10880, LSAT_1_V5_GN_6_26780, LSAT_1_V5_GN_0_4941, LSAT_1_V5_GN_1_50681
2. ATP + UDP => ADP + UTP (EC 2.7.4.6; UDPKIN-RXN)
   no enzyme is linked to this step in the database
3. ATP + UTP + L-glutamine + H2O => 2 H+ + ADP + phosphate + CTP + L-glutamate (EC 6.3.4.2; CTPSYN-RXN)
   enzyme: CTP synthetase, encoded by LSAT_1_V5_GN_4_87481, LSAT_1_V5_GN_5_171580, LSAT_1_V5_GN_6_57460, LSAT_1_V5_GN_6_45900, LSAT_1_V5_GN_3_103521, LSAT_1_V5_GN_3_140860, LSAT_1_V5_GN_3_122221, LSAT_1_V5_GN_3_86380, LSAT_1_V5_GN_2_59481

Genes (15): LSAT_1_V5_GN_2_128800, LSAT_1_V5_GN_4_140001, LSAT_1_V5_GN_0_10880, LSAT_1_V5_GN_6_26780, LSAT_1_V5_GN_0_4941, LSAT_1_V5_GN_1_50681, LSAT_1_V5_GN_4_87481, LSAT_1_V5_GN_5_171580, LSAT_1_V5_GN_6_57460, LSAT_1_V5_GN_6_45900, LSAT_1_V5_GN_3_103521, LSAT_1_V5_GN_3_140860, LSAT_1_V5_GN_3_122221, LSAT_1_V5_GN_3_86380, LSAT_1_V5_GN_2_59481

Identifier: PWY-7176
Pathway class: Pyrimidine Ribonucleotide De Novo Biosynthesis
Part of: superpathway of pyrimidine deoxyribonucleotides de novo biosynthesis; superpathway of pyrimidine ribonucleosides salvage; superpathway of pyrimidine ribonucleotides de novo biosynthesis; superpathway of pyrimidine nucleobases salvage
Linked pathways: UMP -> pyrimidine nucleobases salvage I -> UMP biosynthesis I; CTP -> pyrimidine deoxyribonucleotides de novo biosynthesis I
Evidence in the reference record: experimental

Summary (from the reference record of this pathway):
General Background Pyrimidine and purine nucleotides are found in all living organisms. They are essential components of nucleic acids, and play a crucial role in growth, development and reproduction, as well as in a large number of essential metabolic progressions such as interconversions from sugars to polysaccharides, glycoproteins and phospholipids [PMID 9576794, 12369616, 16024685, 16669783]. The de novo pyrimidine nucleotide biosynthetic pathway (see UMP biosynthesis I) converts hydrogencarbonate, L-glutamine, L-aspartate and 5-phospho-α-D-ribose 1-diphosphate (PRPP) to UMP (UMP). This pathway appears to be one of the most ancient biochemical pathways as it is evolutionary conserved in all species. UMP is subsequently converted to other pyrimidines, as described in this pathway. About This Pathway The de novo biosynthesis of pyrimidine nucleotides starts with UMP, and proceeds via UDP to UTP. CTP is only formed de novo by deamination of UTP. The first enzyme of the pathway, UMP kinase, catalyzes the phosphorylation of UMP to form UDP. The eukaryotic enzyme also catalyzes the phosphorylation of CMP to CDP, and was thus named UMP/CMP kinase [PMID 15604701]. The next enzyme in the pathway, nucleoside diphosphate kinase (NDK), catalyzes a reaction in which the terminal phosphate of a nucleoside-triphosphate is transferred to a nucleoside-diphosphate - in this case, the transfer of a phosphate from the purine ATP to the pyrimidine UDP, forming UTP. The enzyme has a broad substrate specificity, and is involved in the biosynthesis of several nucleoside-triphosphates, including formation of CTP from CDP. In the plant Arabidopsis thaliana the enzyme is encoded by a small gene family and has been demonstrated to mediate polar auxin transport [PMID 15927941] and interact with other proteins conferring stress tolerance [PMID 12506203]. Interconversion between thymidine and cytidine nucleotides is made possible by the glutamine (or ammonia)-dependent enzyme CTP synthase.
